# Phosphotransferase system (PTS) - Verminephrobacter eiseniae
KEGG pathway vei02060
Organism: Verminephrobacter eiseniae (Prokaryotes > Bacteria > Betaproteobacteria > Verminephrobacter)
Projected from a reference pathway through KEGG orthologs, so not all of it need apply to this organism.
Class: Environmental Information Processing > Membrane transport

[Interactions and regulation (reference wiring, genes placed by orthology)]
  Veis_1282 [ptsI]/Veis_2224 [ptsI] activates Veis_1281 [ptsH] by phosphorylation.
  Veis_1281 [ptsH] activates Veis_1280 [manXa], the complex of Veis_2220 [srlE] + Veis_2219 [srlB] + Veis_2225 [srlA] and the complex of Veis_2221 [gatB] + Veis_2223 [gatC] + Veis_2222 [gatA] by phosphorylation.
  Veis_1280 [manXa] is linked to D-Mannose 6-phosphate (relation type not given).
  The complex of Veis_2221 [gatB] + Veis_2223 [gatC] + Veis_2222 [gatA] is linked to Galactitol 1-phosphate (relation type not given).
  The complex of Veis_2220 [srlE] + Veis_2219 [srlB] + Veis_2225 [srlA] is linked to Sorbitol 6-phosphate (relation type not given).
  D-Mannose is linked to Veis_1280 [manXa] (relation type not given).
  Nitrogen is linked to Veis_0601 [ptsN] (relation type not given).
  D-Sorbitol is linked to the complex of Veis_2220 [srlE] + Veis_2219 [srlB] + Veis_2225 [srlA] (relation type not given).
  Galactitol is linked to the complex of Veis_2221 [gatB] + Veis_2223 [gatC] + Veis_2222 [gatA] (relation type not given).

[Genes]
  Veis_1282: phosphoenolpyruvate--protein phosphotransferase [K08483; EC 2.7.3.9]
  Veis_2224: phosphoenolpyruvate--protein phosphotransferase [K08483; EC 2.7.3.9]
  Veis_1281: Phosphotransferase system, phosphocarrier protein HPr [K02784]
  Veis_1280: PTS system fructose subfamily IIA component [K02793; EC 2.7.1.191]
  Veis_2219: PTS system glucitol/sorbitol-specific IIA component [K02781; EC 2.7.1.198]
  Veis_2220: Protein-N(pi)-phosphohistidine--sugar phosphotransferase [K02782; EC 2.7.1.198]
  Veis_2225: PTS system, glucitol/sorbitol-specific, IIC subunit [K02783]
  Veis_2222: putative PTS IIA-like nitrogen-regulatory protein PtsN [K02773; EC 2.7.1.200]
  Veis_2221: phosphotransferase system, lactose/cellobiose-specific IIB subunit [K02774; EC 2.7.1.200]
  Veis_2223: PTS system Galactitol-specific IIC component [K02775]
  Veis_0601: PTS IIA-like nitrogen-regulatory protein PtsN [K02806; EC 2.7.1.-]
